Organism: Venturia inaequalis. Proteins placed by automatic annotation (unreviewed entries).

Sub-pathway: (S)-allantoin from urate
Step 1 of 3: factor independent urate hydroxylase (EC 1.7.3.3). Genes: EG327_011789 (A0A8H3VPB6)
  urate + O2 + H2O = 5-hydroxyisourate + H2O2 [RHEA:21368]

Pathway: urate degradation (purine metabolism) in Venturia inaequalis.
